# Gas6
Organism: Rattus norvegicus
Protein name: Growth arrest-specific protein 6

Receptors in cell-cell communication lists:
Axl: listed by ConnectomeDB2025; inferred from the human pair; PMID 16362042, 25074926, 7854420, 8621659, 8939948
Mertk (Tyrosine-protein kinase Mer): listed by ConnectomeDB2025; inferred from the human pair; PMID 25074926, 8939948, 9160883
Tyro3 (Tyrosine-protein kinase receptor TYRO3): listed by ConnectomeDB2025; inferred from the human pair; PMID 25074926, 8621659, 8939948